MapMan bin: Vesicle trafficking > post-Golgi trafficking > clathrin coated vesicle (CCV) machinery > CCV accessory factor activities > clathrin uncoating protein (AUL)
Species: Marchantia polymorpha
Database: MapMan bin assignment (PLAZA 5.0)
Identifier: 22.3.1.8.4
Parent bin: Vesicle trafficking > post-Golgi trafficking > clathrin coated vesicle (CCV) machinery > CCV accessory factor activities

Genes assigned to this bin (3):
- Mapoly0038s0006
- Mapoly0085s0031
- Mapoly0097s0028
